External stimuli response > symbiont > symbiosis signalling pathway > NSP1-NSP2 nodulation initiation complex > component NSP1
Aquilegia oxysepala, MapMan bin assignment (PLAZA 5.0)

Identifier: 26.10.1.6.1
Parent bin: External stimuli response > symbiont > symbiosis signalling pathway > NSP1-NSP2 nodulation initiation complex

Genes assigned to this bin (1):
- Aqoxy7G01039
